Organism: Cucumis sativus
Source: MapMan bin assignment (MapMan store resource 536)

Genes assigned to this bin (1):
- csav3_3g042270

MapMan bin: Chromatin organisation > nucleosome remodeling > SWR1 chromatin remodeling complex > methylation reader component MBD9
Identifier: 12.4.4.6
Parent bin: Chromatin organisation > nucleosome remodeling > SWR1 chromatin remodeling complex
